One subsystem of AGORA2 Bradyrhizobium japonicum WSM2793, a genome-scale metabolic model of Bradyrhizobium japonicum WSM2793, version 2.01: 36 reactions and 30 genes.

1. Ethanolamine ammonia-lyase, EC 4.3.1.7
   Ethanolamine → Acetaldehyde + Ammonium  (cytosol)
   Genes: A3AS_RS0100740 or A3AS_RS0100750

2. glucosamine-1-phosphate N-acetyltransferase, EC 2.3.1.157
   Acetyl-CoA + D-Glucosamine 1-phosphate → N-Acetyl-D-glucosamine 1-phosphate + CoA + H+  (cytosol)
   Genes: 1038866.3.3719_5_4.peg or 1038866.3.8522_5_4.peg

3. glutamine synthetase (uaaAgld), EC 6.3.1.2
   ATP + Ammonium + Undecaprenyl-diphospho-N-acetylmuramoyl-(N-acetylglucosamine)-L-alanyl-D-glutamyl-L-lysyl-D-alanyl-D-alanine → ADP + H+ + phosphate + Undecaprenyl-diphospho-N-acetylmuramoyl-(N-acetylglucosamine)-L-alanyl-D-glutaminyl-L-lysyl-D-alanyl-D-alanine  (cytosol)
   Genes: A3AS_RS0124030

4. Hexadecanoyl(palmitoyl)-glycerol-3-phosphate O-acyltransferase
   Glycerol 3-phosphate + fa6coa,Iso-C16:0 CoA Isohexadecanoyl-CoA ⇌ 1-hexadecanoyl-sn-glycerol 3-phosphate + CoA  (cytosol)
   Genes: A3AS_RS0129520 and A3AS_RS0123735

5. phosphoglucosamine mutase, EC 5.4.2.10
   D-Glucosamine 1-phosphate ⇌ D-Glucosamine 6-phosphate  (cytosol)
   Genes: 1038866.3.1338_3.peg or 1038866.3.3370_3.peg

6. Stearoyl-glycerol-3-phosphate O-acyltransferase
   Glycerol 3-phosphate + Stearoyl-CoA (n-C18:0CoA) → 1-octadecanoyl-sn-glycerol 3-phosphate + CoA  (cytosol)
   Genes: A3AS_RS0123735 and A3AS_RS0129520

7. Tetradecanoyl-CoA(myristoyl)-glycerol-3-phosphate O-acyltransferase
   Glycerol 3-phosphate + Tetradecanoyl-CoA (n-C14:0CoA) ⇌ 1-tetradecanoyl-sn-glycerol 3-phosphate + CoA  (cytosol)
   Genes: A3AS_RS0129520 and A3AS_RS0123735

8. DTDP-4-Dehydrorhamnose 3, 5-Epimerase, EC 5.1.3.13
   dTDP-4-dehydro-6-deoxy-alpha-D-glucose(2-) → dTDP-4-dehydro-6-deoxy-L-mannose(2-)  (cytosol)
   Genes: A3AS_RS0133045 or A3AS_RS0102975 or A3AS_RS0109945 or A3AS_RS0110030 or A3AS_RS0118750

9. myristoyl-lipoteichoic acid synthesis (n=24), linked, N-acetylglucosamine substituted, EC 2.7.8.-
   Myristoyllipoteichoic acid (n=24), linked, unsubstituted + 24 UDP-N-acetyl-alpha-D-glucosamine(2-) ⇌ 24 H+ + Myristoyllipoteichoic acid (n=24), linked, N-acetyl-D-glucosamine + 24 UDP  (cytosol)
   Genes: A3AS_RS0109620

10. palmitoyl-lipoteichoic acid synthesis (n=24), linked, N-acetylglucosamine substituted, EC 2.7.8.-
   Palmitoyllipoteichoic acid (n=24), linked, unsubstituted + 24 UDP-N-acetyl-alpha-D-glucosamine(2-) ⇌ 24 H+ + Palmitoyllipoteichoic acid (n=24), linked, N-acetyl-D-glucosamine + 24 UDP  (cytosol)
   Genes: A3AS_RS0109620

11. stearoyl-lipoteichoic acid synthesis (n=24), linked, N-acetylglucosamine substituted, EC 2.7.8.-
   Stearoyllipoteichoic acid (n=24), linked, unsubstituted + 24 UDP-N-acetyl-alpha-D-glucosamine(2-) ⇌ 24 H+ + Stearoyllipoteichoic acid (n=24), linked, N-acetyl-D-glucosamine + 24 UDP  (cytosol)
   Genes: A3AS_RS0109620

12. anteisopentadecanoyl-lipoteichoic acid synthesis (n=24), linked, N-acetylglucosamine substituted, EC 2.7.8.-
   Anteisopentadecanoyllipoteichoic acid (n=24), linked, unsubstituted + 24 UDP-N-acetyl-alpha-D-glucosamine(2-) ⇌ Anteisopentadecanoyllipoteichoic acid (n=24), linked, N-acetyl-D-glucosamine + 24 H+ + 24 UDP  (cytosol)
   Genes: A3AS_RS0109620

13. anteisoheptadecanoyl-lipoteichoic acid synthesis (n=24), linked, N-acetylglucosamine substituted, EC 2.7.8.-
   Anteisoheptadecanoyllipoteichoic acid (n=24), linked, unsubstituted + 24 UDP-N-acetyl-alpha-D-glucosamine(2-) ⇌ Anteisoheptadecanoyllipoteichoic acid (n=24), linked, N-acetyl-D-glucosamine + 24 H+ + 24 UDP  (cytosol)
   Genes: A3AS_RS0109620

14. isotetradecanoyl-lipoteichoic acid synthesis (n=24), linked, N-acetylglucosamine substituted, EC 2.7.8.-
   Isotetradecanoyllipoteichoic acid (n=24), linked, unsubstituted + 24 UDP-N-acetyl-alpha-D-glucosamine(2-) ⇌ 24 H+ + Isotetradecanoyllipoteichoic acid (n=24), linked, N-acetyl-D-glucosamine + 24 UDP  (cytosol)
   Genes: A3AS_RS0109620

15. isopentadecanoyl-lipoteichoic acid synthesis (n=24), linked, N-acetylglucosamine substituted, EC 2.7.8.-
   Isopentadecanoyllipoteichoic acid (n=24), linked, unsubstituted + 24 UDP-N-acetyl-alpha-D-glucosamine(2-) ⇌ 24 H+ + Isopentadecanoyllipoteichoic acid (n=24), linked, N-acetyl-D-glucosamine + 24 UDP  (cytosol)
   Genes: A3AS_RS0109620

16. isohexadecanoyl-lipoteichoic acid synthesis (n=24), linked, N-acetylglucosamine substituted, EC 2.7.8.-
   Isohexadecanoyllipoteichoic acid (n=24), linked, unsubstituted + 24 UDP-N-acetyl-alpha-D-glucosamine(2-) ⇌ 24 H+ + Isohexadecanoyllipoteichoic acid (n=24), linked, N-acetyl-D-glucosamine + 24 UDP  (cytosol)
   Genes: A3AS_RS0109620

17. isoheptadecanoyl-lipoteichoic acid synthesis (n=24), linked, N-acetylglucosamine substituted, EC 2.7.8.-
   Isoheptadecanoyllipoteichoic acid (n=24), linked, unsubstituted + 24 UDP-N-acetyl-alpha-D-glucosamine(2-) ⇌ 24 H+ + Isoheptadecanoyllipoteichoic acid (n=24), linked, N-acetyl-D-glucosamine + 24 UDP  (cytosol)
   Genes: A3AS_RS0109620

18. Teichoic acid D-alanine substituted export
   Peptidoglycan polymer (n-1 subunits) + Prenol-45n teichoic acid-alanine substituted ⇌ glycerol teichoic acid (n=45), linked, D-ala substituted + Undecaprenyl phosphate  (cytosol)
   Genes: A3AS_RS43360 and unknown gene

19. UDP-N-acetylglucosamine:undecaprenylphosphate N-acetylglucosamine -1-phosphate transferase, EC 2.7.8.33
   UDP-N-acetyl-alpha-D-glucosamine(2-) + Undecaprenyl phosphate → UMP + Undecaprenyl diphospho N-acetyl-glucosamine  (cytosol)
   Genes: A3AS_RS0109620

20. phospho-N-acetylmuramoyl-pentapeptide-transferase (gamma-glutamate), EC 2.7.8.13
   UDP-N-acetylmuramoyl-L-alanyl-gamma-D-glutamyl-L-lysyl-D-alanyl-D-alanine + Undecaprenyl phosphate → Undecaprenyl-diphospho-N-acetylmuramoyl-L-alanyl-gamma-D-glutamyl-L-lysyl-D-alanyl-D-alanine + UMP  (cytosol)
   Genes: A3AS_RS0116450

21. UDP-N-acetylglucosamine-N-acetylmuramyl-(pentapeptide)pyrophosphoryl-undecaprenol N-acetylglucosamine transferase, EC 2.4.1.227
   Undecaprenyl-diphospho-N-acetylmuramoyl-L-alanyl-gamma-D-glutamyl-L-lysyl-D-alanyl-D-alanine + UDP-N-acetyl-alpha-D-glucosamine(2-) → H+ + Undecaprenyl-diphospho-N-acetylmuramoyl-(N-acetylglucosamine)-L-alanyl-gamma-D-glutamyl-L-lysyl-D-alanyl-D-alanine + UDP  (cytosol)
   Genes: A3AS_RS0116470

22. glutamine synthetase (uaaGgla), EC 6.3.1.2
   ATP + Ammonium + Undecaprenyl-diphospho-N-acetylmuramoyl-(N-acetylglucosamine)-L-alanyl-gamma-D-glutamyl-L-lysyl-D-alanyl-D-alanine → ADP + H+ + phosphate + Undecaprenyl-diphospho-N-acetylmuramoyl-(N-acetylglucosamine)-L-alanyl-D-isoglutaminyl-L-lysyl-D-alanyl-D-alanine  (cytosol)
   Genes: A3AS_RS0124030

23. phospho-N-acetylmuramoyl-pentapeptide-transferase (meso-2,6-diaminopimelate), EC 2.7.8.13
   Undecaprenyl phosphate + UDP-N-acetylmuramoyl-L-alanyl-D-glutamyl-meso-2,6-diaminopimeloyl-D-alanyl-D-alanine → Undecaprenyl-diphospho-N-acetylmuramoyl-L-alanyl-D-glutamyl-meso-2,6-diaminopimeloyl-D-alanyl-D-alanine + UMP  (cytosol)
   Genes: A3AS_RS0116450

24. UDP-N-acetylglucosamine-N-acetylmuramyl-(pentapeptide)pyrophosphoryl-undecaprenol N-acetylglucosamine transferase, EC 2.4.1.227
   UDP-N-acetyl-alpha-D-glucosamine(2-) + Undecaprenyl-diphospho-N-acetylmuramoyl-L-alanyl-D-glutamyl-meso-2,6-diaminopimeloyl-D-alanyl-D-alanine → H+ + Undecaprenyl-diphospho-N-acetylmuramoyl-(N-acetylglucosamine)-L-ala-D-glu-meso-2,6-diaminopimeloyl-D-ala-D-ala + UDP  (cytosol)
   Genes: A3AS_RS0116470

25. glutamine synthetase (uaagmda), EC 6.3.1.2
   ATP + Ammonium + Undecaprenyl-diphospho-N-acetylmuramoyl-(N-acetylglucosamine)-L-ala-D-glu-meso-2,6-diaminopimeloyl-D-ala-D-ala → ADP + H+ + phosphate + Undecaprenyl-diphospho-N-acetylmuramoyl-(N-acetylglucosamine)-L-alanyl-D-glutaminyl-meso-2,6-diaminopimeloyl-D-alanyl-D-alanine  (cytosol)
   Genes: A3AS_RS0124030

26. Peptidoglycan subunit synthesis
   Peptidoglycan polymer (n-1 subunits) + H+ + Undecaprenyl-diphospho-N-acetylmuramoyl-(N-acetylglucosamine)-L-ala-D-glu-meso-2,6-diaminopimeloyl-D-ala-D-ala → Peptidoglycan polymer (n subunits) + CO2 + Undecaprenyl diphosphate  (cytosol)
   Genes: A3AS_RS0139895 or A3AS_RS0101370 or A3AS_RS0120935

27. undecaprenyl-diphosphatase, EC 3.6.1.27
   H2O + Undecaprenyl diphosphate → H+ + phosphate + Undecaprenyl phosphate  (cytosol)
   Genes: A3AS_RS0142395

28. Teichoic acid glucose substituted export
   Peptidoglycan polymer (n-1 subunits) + Prenol-45n teichoic acid-glucose substituted ⇌ glycerol teichoic acid (n=45), linked, glucose substituted + Undecaprenyl phosphate  (cytosol)
   Genes: unknown gene and A3AS_RS43360

29. Teichoic acid unsubstituted export
   Peptidoglycan polymer (n-1 subunits) + Prenol-45n teichoic acid ⇌ glycerol teichoic acid (n=45), linked, unsubstituted + Undecaprenyl phosphate  (cytosol)
   Genes: A3AS_RS43360 and unknown gene

30. UDP-N-acetylenolpyruvoylglucosamine reductase, EC 1.1.1.158
   H+ + NADPH + UDP-N-acetyl-3-O-(1-carboxyvinyl)-D-glucosamine → NADP+ + UDP-N-acetylmuramate  (cytosol)
   Genes: A3AS_RS0116480

31. UDP-N-acetylmuramoyl-L-alanine synthetase, EC 6.3.2.8
   L-alanine + ATP + UDP-N-acetylmuramate → ADP + H+ + phosphate + UDP-N-acetylmuramoyl-L-alanine  (cytosol)
   Genes: A3AS_RS0116475

32. UDP-N-acetylmuramoyl-L-alanyl-D-glutamate synthetase, EC 6.3.2.9
   ATP + D-Glutamate + UDP-N-acetylmuramoyl-L-alanine → ADP + H+ + phosphate + UDP-N-acetylmuramoyl-L-alanyl-D-glutamate  (cytosol)
   Genes: A3AS_RS0116455

33. UDP-N-acetylmuramoyl-L-alanyl-D-glutamyl-meso-2,6-diaminopimelate synthetase, EC 6.3.2.13
   meso-2,6-Diaminoheptanedioate + ATP + UDP-N-acetylmuramoyl-L-alanyl-D-glutamate → ADP + H+ + phosphate + UDP-N-acetylmuramoyl-L-alanyl-D-gamma-glutamyl-meso-2,6-diaminopimelate  (cytosol)
   Genes: A3AS_RS0116440

34. UDP-N-acetylmuramoyl-L-alanyl-D-glutamyl-meso-2,6-diaminopimeloyl-D-alanyl-D-alanine synthetase, EC 6.3.2.15
   D-Alanyl-D-alanine + ATP + UDP-N-acetylmuramoyl-L-alanyl-D-gamma-glutamyl-meso-2,6-diaminopimelate → ADP + H+ + phosphate + UDP-N-acetylmuramoyl-L-alanyl-D-glutamyl-meso-2,6-diaminopimeloyl-D-alanyl-D-alanine  (cytosol)

35. Undecaprenyl diphosphate synthase, EC 2.5.1.31
   Farnesyl diphosphate + 8 Isopentenyl diphosphate → 8 Diphosphate + Undecaprenyl diphosphate  (cytosol)
   Genes: A3AS_RS0120725 or A3AS_RS0124545

36. URFGTT, EC 2.1.1.-
   2-Octaprenyl-6-methoxy-1,4-benzoquinone + S-Adenosyl-L-methionine → 2-Octaprenyl-3-methyl-6-methoxy-1,4-benzoquinone + S-Adenosyl-L-homocysteine + H+  (cytosol)
   Genes: 1038866.3.4525_14.peg or 1038866.3.5265_13.peg

Subsystem: Cell wall biosynthesis